CTP biosynthesis via salvage pathway in Vicugna pacos

Class: Pyrimidine metabolism. Proteins placed by automatic annotation (unreviewed entries).

Sub-pathway: CTP from cytidine
Step 1 of 3: uridine/cytidine kinase (EC 2.7.1.48). Genes: UCKL1 (A0A6J0AQV4)
  cytidine + ATP = CMP + ADP + H(+) [RHEA:24674]
  uridine + ATP = UMP + ADP + H(+) [RHEA:16825]
